Glycerol degradation via glycerol kinase pathway in Kytococcus aerolatus

Class: Polyol metabolism. Proteins placed by automatic annotation (unreviewed entries).

Sub-pathway: sn-glycerol 3-phosphate from glycerol
Step 1 of 1: glycerol kinase (EC 2.7.1.30). Genes: glpK (SAMN05445756_0280, A0A212T332)
  glycerol + ATP = sn-glycerol 3-phosphate + ADP + H(+) [RHEA:21644]
